L-histidine degradation into L-glutamate in Desulfosporosinus hippei DSM 8344

Class: Amino-acid degradation. Proteins placed by automatic annotation (unreviewed entries).

Sub-pathway: N-formimidoyl-L-glutamate from L-histidine
Step 1 of 3: histidine ammonia-lyase (EC 4.3.1.3). Genes: hutH (SAMN05443529_12928, A0A1G8IMJ9)
  L-histidine = trans-urocanate + NH4(+) [RHEA:21232]
Step 2 of 3: urocanate hydratase (EC 4.2.1.49). Genes: SAMN05443529_101379 (A0A1G7SFS0)
  4-imidazolone-5-propanoate = trans-urocanate + H2O [RHEA:13101]
Step 3 of 3: imidazolonepropionase (EC 3.5.2.7). Genes: hutI (SAMN05443529_101377, A0A1G7SFL7)
  4-imidazolone-5-propanoate + H2O = N-formimidoyl-L-glutamate [RHEA:23660]

Not placed at a step:
Other members. Genes: SAMN05443529_101338 (A0A1G7SAG4)
